A KEGG organism pathway
Organism: Aliisedimentitalea scapharcae (Prokaryotes > Bacteria > Alphaproteobacteria > Aliisedimentitalea)
The steps and any description are KEGG's general ones. This genome's genes are matched to them by orthology.

## Genes
  QEZ52_14930: D-alanine--D-alanine ligase [K01921; EC 6.3.2.4]
  alr (QEZ52_14240): (GenBank) alanine racemase [K01775; EC 5.1.1.1]
  murF (QEZ52_15005): (GenBank) UDP-N-acetylmuramoyl-tripeptide--D-alanyl-D-alanine ligase [K01929; EC 6.3.2.10]
  mraY (QEZ52_15000): (GenBank) phospho-N-acetylmuramoyl-pentapeptide-transferase [K01000; EC 2.7.8.13]
  QEZ52_14970: UDP-N-acetylglucosamine--N-acetylmuramyl-(pentapeptide) pyrophosphoryl-undecaprenol N-acetylglucosamine transferase [K02563; EC 2.4.1.227]

The pathway described above: Vancomycin resistance - Aliisedimentitalea scapharcae
KEGG pathway asca01502
Class: Human Diseases > Drug resistance: antimicrobial

Vancomycin (VCM) is a glycopeptide antibiotic agent that inhibits the synthesis of peptidolgycan in the production of bacterial cell walls. It is active in most Gram-positive bacteria and acts by binding to the D-Ala-D-Ala C-terminus of pentapeptide, thus blocking the addition of subunits to the peptidoglycan backbone. The resistance to VCM was first described among enterococci in the late 1980s in Europe. Subsequently, vancomycin-resistant enteococci (VRE) have been observed in many countries. The genes encoding resistance are carried on plasmids that can tranfer themselves from cell to cell and on tranponsons that can jump from plamids to the chromosome. Up to now, at least six resistance operon types are characterized, namely VanA, VanB, VanC, VanD, VanE and VanG. The VanA and VanB operons are detected on plasmids or in the chromosome, whereas the rest are found in the chromosome. In addition, Streptomyces, which is non-pathogenic, non-glycopeptide-producing actinomycete, also shows high-level resistance to VCM. In Streptomyces, novel genes (vanK and vanJ) are characterized with no counterparts found in the resistance clusters of pathogenic bacteria. The expression of vancomycin resistance pathway is induced by the VanS-VanR two component system, and D-Ala-D-Lac or D-Ala-D-Ser dipsipeptides are formed in place of D-Ala-D-Ala dipeptide. Thus, VCM cannot bind to pentadepsipeptide[D-Lac] or pentadepsipeptide[D-Ser]. The D-Ala-D-Lac variation shows high levels of resistance to VCM, especially in VanA type, wheras the D-Ala-D-Ser variation shows low levels of resistance. The modified pepidoglycan can interact with cross-linking enzymes (PBPs), thus cell wall is successfully formed.
